KBase model GCF_000299115.1: Propanoate metabolism
Organism: alpha proteobacterium HIMB59
4 reactions and 2 genes.
The model file names no subsystems; reactions are grouped by the subsystem or pathway that their identifiers have in BiGG, VMH, KEGG or MetaCyc, so a group may be only a fragment of its pathway.

1. 2-Methyl-3-oxopropanoate:NAD+ oxidoreductase (CoA-propanoylating), EC 1.2.1.27
   NAD + CoA + 3-Oxo-2-methylpropanoate <-> NADH + CO2 + Propionyl-CoA  (cytosol)
   Genes: HIMB59_RS06730
   KEGG R00922

2. Propanoate:CoA ligase (ADP-forming), EC 6.2.1.13
   ATP + CoA + Propionate <-> ADP + Phosphate + Propionyl-CoA  (cytosol)
   Genes: HIMB59_RS01680
   KEGG R00920

3. ATP:propanoate adenylyltransferase, EC 6.2.1.1, 6.2.1.17
   PPi + Propionyladenylate -> ATP + Propionate  (cytosol)
   Genes: HIMB59_RS01680
   KEGG R01354

4. Propionyladenylate:CoA propionyltransferase, EC 6.2.1.1, 6.2.1.17
   CoA + Propionyladenylate -> AMP + H+ + Propionyl-CoA  (cytosol)
   Genes: HIMB59_RS01680
   KEGG R00926

Genes: HIMB59_RS06730, HIMB59_RS01680